One subsystem of 1071947.4 (emmamglass/ProbioticsAndWomensHealth), a genome-scale metabolic model of Pasteurella oralis: 12 reactions and 13 genes.
The model file names no subsystems; reactions are grouped by the subsystem or pathway that their identifiers have in BiGG, VMH, KEGG or MetaCyc, so a group may be only a fragment of its pathway.
The model names genes by KEGG entries, such as pmu:PM1747. These are probably homologs, not this organism's own genes.

reaction | equation | compartment | EC | gene rule | PMID
ATP:pantothenate 4'-phosphotransferase | Pantetheine + ATP <-> Phosphopantetheine + ADP + H+ | cytosol | 2.7.1.33, 2.7.1.34 | pmu:PM1747 | -
Dephospho-CoA nucleotidohydrolase | Dephospho-CoA + H2O <-> AMP + 2 H+ + Phosphopantetheine | cytosol | 3.6.1.9 | pmu:PM1285 | -
Pantetheine-Phosphate Adenylyltransferase | ATP + Phosphopantetheine -> PPi + Dephospho-CoA | cytosol | 2.7.7.3 | pmu:PM1304 | -
Dephospho-Coa Kinase | ATP + Dephospho-CoA -> ADP + CoA + H+ | cytosol | 2.7.1.24 | apag:EIA51_08545 or pul:NT08PM_1252 | -
ATP:pantothenate 4'-phosphotransferase | PAN + ATP <-> 4-phosphopantothenate + ADP + H+ | cytosol | 2.7.1.33 | pmu:PM1747 | -
(R)-4'-Phosphopantothenate:L-Cysteine Ligase | 4-phosphopantothenate + CTP + L-Cysteine -> PPi + CMP + 2 H+ + (R)-4'-Phosphopantothenoyl-L-cysteine | cytosol | 6.3.2.5 | pmv:PMCN06_0009 | -
ATP:pantothenate 4'-phosphotransferase | N-Pantothenoylcysteine + ATP <-> (R)-4'-Phosphopantothenoyl-L-cysteine + ADP + H+ | cytosol | 2.7.1.33 | pmu:PM1747 | -
N-[(R)-4'-Phosphopantothenoyl]-L-cysteine carboxy-lyase | (R)-4'-Phosphopantothenoyl-L-cysteine + H+ -> CO2 + Phosphopantetheine | cytosol | 4.1.1.36 | pmv:PMCN06_0009 | -
Acetolactate Synthase | 2 Pyruvate + H+ -> ALCTT + CO2 | cytosol | 2.2.1.6 | pmu:PM1627 or pul:NT08PM_1965 or pmu:PM0869 or pmv:PMCN06_0947 | -
2,3-Dihydroxy-3-Methylbutanoate:Nadp+ Oxidoreductase (Isomerizing) | NADPH + H+ + ALCTT <-> NADP + 2,3-Dihydroxy-isovalerate | cytosol | 1.1.1.86 | pmu:PM1284 | -
2,3-Dihydroxy-3-methylbutanoate hydro-lyase | 2,3-Dihydroxy-isovalerate -> H2O + 3-Methyl-2-oxobutanoate | cytosol | 4.2.1.9 | pdag:4362423_01667 | -
CoA:apo-[acyl-carrier-protein] pantetheinephosphotransferase | apo-ACP + CoA <-> Adenosine 3-5-bisphosphate + ACP | cytosol | 2.7.8.-, 2.7.8.7 | pmv:PMCN06_1187 | -

Genes: pmu:PM1747, pdag:4362423_01667, pmu:PM1627, pul:NT08PM_1965, pmu:PM0869, pmv:PMCN06_0947, pmu:PM1285, apag:EIA51_08545, pul:NT08PM_1252, pmu:PM1304, pmv:PMCN06_0009, pmu:PM1284, pmv:PMCN06_1187

Subsystem: Pantothenate and CoA biosynthesis